Organism: Spirodela polyrhiza
Source: MapMan bin assignment (PLAZA 5.0)

Genes assigned to this bin (1):
- Spipo1G0033600

MapMan bin: Cell cycle organisation > mitosis and meiosis > meiotic recombination > meiotic crossover > class I interference-sensitive crossover pathway > SHOC1-PTD heterodimer > endonuclease component SHOC1/ZIP2
Identifier: 13.3.5.5.1.4.2
Parent bin: Cell cycle organisation > mitosis and meiosis > meiotic recombination > meiotic crossover > class I interference-sensitive crossover pathway > SHOC1-PTD heterodimer
